Clusters of the STRING functional association network
Organism: Henningerozyma blattae CBS 6284

Endosome organization: TBLA0A03630, TBLA0B05060, TBLA0H02570, TBLA0J01720, TBLA0J01990
7-methylguanosine mRNA capping, and RAI1-like family: TBLA0A02070, TBLA0A02200, TBLA0A02800, TBLA0A09480, TBLA0C03260, TBLA0D03510, TBLA0E00180
GPN-loop GTPase, and Prefoldin alpha subunit, archaea-type: TBLA0A08570, TBLA0B09530, TBLA0D01210, TBLA0G03350, TBLA0H03220
Mixed, incl. SAGA complex, and Transcription export complex 2: TBLA0A00400, TBLA0A03540, TBLA0A03730, TBLA0A04070, TBLA0A05530, TBLA0A05540, TBLA0A07680, TBLA0B03340, TBLA0B03670, TBLA0B03810, TBLA0B05340, TBLA0B06080, TBLA0B07160, TBLA0C01340, TBLA0C06610, TBLA0D01070, TBLA0D01910, TBLA0D03140, TBLA0D04840, TBLA0E02990, TBLA0F00990, TBLA0F01220, TBLA0F02620, TBLA0G00350, TBLA0G00880, TBLA0G01720, TBLA0G03390, TBLA0G03540, TBLA0H00500, TBLA0H02880, TBLA0H03120, TBLA0H03600, TBLA0I00130, TBLA0I00720, TBLA0I00830, TBLA0I02120, TBLA0J01840, TBLA0J01850
Mixed, incl. SAGA complex, and Brefeldin A-sensitivity protein 4: TBLA0A00400, TBLA0A03540, TBLA0A05530, TBLA0A05540, TBLA0B03340, TBLA0B03810, TBLA0B05340, TBLA0B07160, TBLA0C01340, TBLA0C06610, TBLA0D01070, TBLA0D01910, TBLA0D03140, TBLA0D04840, TBLA0E02990, TBLA0G00350, TBLA0G00880, TBLA0G01720, TBLA0G03390, TBLA0G03540, TBLA0H00500, TBLA0H03120, TBLA0H03600, TBLA0I00130, TBLA0I02120, TBLA0J01840, TBLA0J01850
SAGA complex, and Brefeldin A-sensitivity protein 4: TBLA0A00400, TBLA0A03540, TBLA0A05530, TBLA0A05540, TBLA0B03340, TBLA0B05340, TBLA0B07160, TBLA0C06610, TBLA0D01070, TBLA0D01910, TBLA0D04840, TBLA0E02990, TBLA0G00350, TBLA0G01720, TBLA0G03390, TBLA0G03540, TBLA0H00500, TBLA0H03120, TBLA0H03600, TBLA0I00130, TBLA0I02120
SAGA complex: TBLA0A00400, TBLA0A03540, TBLA0B03340, TBLA0B05340, TBLA0B07160, TBLA0C06610, TBLA0D01070, TBLA0D01910, TBLA0D04840, TBLA0E02990, TBLA0G01720, TBLA0G03390, TBLA0H03120, TBLA0I00130, TBLA0I02120
SAGA complex: TBLA0A03540, TBLA0B03340, TBLA0C06610, TBLA0D01910, TBLA0D04840, TBLA0E02990, TBLA0G01720, TBLA0H03120, TBLA0I00130, TBLA0I02120
SLIK (SAGA-like) complex: TBLA0A03540, TBLA0B03340, TBLA0D01910, TBLA0E02990, TBLA0H03120
Transcription export complex 2: TBLA0A03730, TBLA0A04070, TBLA0F00990, TBLA0F01220, TBLA0I00830
MAPK signaling pathway - yeast, and Heat shock factor: TBLA0A00440, TBLA0A01660, TBLA0A03270, TBLA0A06240, TBLA0A06670, TBLA0A07330, TBLA0A07770, TBLA0A08290, TBLA0A08430, TBLA0A08810, TBLA0A10420, TBLA0A10700, TBLA0B00920, TBLA0B03990, TBLA0B04070, TBLA0B04140, TBLA0B08650, TBLA0B09215, TBLA0C00870, TBLA0C02940, TBLA0C03140, TBLA0C04790, TBLA0C05110, TBLA0C06820, TBLA0D03170, TBLA0D05640, TBLA0E01710, TBLA0E02100, TBLA0E02290, TBLA0E04280, TBLA0E04310, TBLA0E04390, TBLA0E04980, TBLA0F00700, TBLA0F01370, TBLA0F02350, TBLA0F03880, TBLA0G00300, TBLA0G02510, TBLA0G02700, TBLA0G03310, TBLA0H01160, TBLA0H01470, TBLA0H01800, TBLA0I00810, TBLA0I01050, TBLA0I01310, TBLA0I01680, TBLA0I02150, TBLA0I02400, TBLA0J00260
Mixed, incl. Osmosensory signaling pathway, and MAPK family signaling cascades: TBLA0A01660, TBLA0A06670, TBLA0A07330, TBLA0A07770, TBLA0A08290, TBLA0A10420, TBLA0A10700, TBLA0B03990, TBLA0B04140, TBLA0B08650, TBLA0B09215, TBLA0C02940, TBLA0C03140, TBLA0C04790, TBLA0C05110, TBLA0C06820, TBLA0D03170, TBLA0D05640, TBLA0E01710, TBLA0E02100, TBLA0E02290, TBLA0E04280, TBLA0E04980, TBLA0F00700, TBLA0F01370, TBLA0F03880, TBLA0G00300, TBLA0G02510, TBLA0G02700, TBLA0H01160, TBLA0H01470, TBLA0I01050, TBLA0I01310, TBLA0I01680, TBLA0I02400
Mixed, incl. Serine/threonine-protein kinase, and Heat shock factor: TBLA0A01660, TBLA0A06670, TBLA0A07770, TBLA0A10420, TBLA0A10700, TBLA0B03990, TBLA0B04140, TBLA0B08650, TBLA0B09215, TBLA0C02940, TBLA0C03140, TBLA0C04790, TBLA0C06820, TBLA0E01710, TBLA0E02290, TBLA0E04280, TBLA0E04980, TBLA0F00700, TBLA0F03880, TBLA0G02510, TBLA0G02700, TBLA0H01160, TBLA0I01310
Mixed, incl. Glycogen synthase kinase 3, catalytic domain, and 14-3-3 domain: TBLA0A01660, TBLA0A06670, TBLA0A07770, TBLA0A10700, TBLA0B08650, TBLA0B09215, TBLA0C06820, TBLA0E02290, TBLA0E04280, TBLA0E04980, TBLA0F03880, TBLA0I01310
14-3-3 domain, and Heat shock factor: TBLA0A10700, TBLA0B09215, TBLA0E04280, TBLA0E04980, TBLA0F03880
Mixed, incl. Signalling to ERK5, and Protein tyrosine phosphatase, catalytic domain: TBLA0A10420, TBLA0B03990, TBLA0B04140, TBLA0C02940, TBLA0C03140, TBLA0C04790, TBLA0G02510
Osmosensory signaling pathway: TBLA0A07330, TBLA0A08290, TBLA0D03170, TBLA0D05640, TBLA0E02100, TBLA0G00300, TBLA0H01470, TBLA0I01050, TBLA0I01680, TBLA0I02400
SAM domain binding, and Stress response: TBLA0A07330, TBLA0A08290, TBLA0D05640, TBLA0H01470, TBLA0I01050
Osmosensory signaling via phosphorelay pathway: TBLA0D03170, TBLA0E02100, TBLA0G00300, TBLA0I01680, TBLA0I02400
Positive regulation of conjugation with cellular fusion, and TEA/ATTS domain: TBLA0A00440, TBLA0A03270, TBLA0A06240, TBLA0A08430, TBLA0A08810, TBLA0B00920, TBLA0B04070, TBLA0C00870, TBLA0E04310, TBLA0E04390, TBLA0F02350, TBLA0G03310, TBLA0H01800, TBLA0I00810, TBLA0I02150, TBLA0J00260
G-protein beta-subunit binding, and MAPK3 (ERK1) activation: TBLA0A06240, TBLA0A08810, TBLA0B04070, TBLA0C00870, TBLA0E04310, TBLA0F02350, TBLA0I00810
Mixed, incl. TEA/ATTS domain, and Transcription factor Ste12: TBLA0A00440, TBLA0A03270, TBLA0A08430, TBLA0E04390, TBLA0G03310, TBLA0H01800, TBLA0I02150
Mixed, incl. AGC-kinase, C-terminal, and Adenylate cyclase-modulating G protein-coupled receptor signaling pathway: TBLA0A02030, TBLA0A04440, TBLA0A04720, TBLA0A07460, TBLA0A10690, TBLA0B00770, TBLA0B01750, TBLA0B02310, TBLA0B03970, TBLA0B06940, TBLA0B08250, TBLA0C03630, TBLA0C05830, TBLA0C06140, TBLA0D02730, TBLA0D04420, TBLA0D04800, TBLA0E00160, TBLA0E02790, TBLA0E04970, TBLA0F00240, TBLA0G01920, TBLA0G03180, TBLA0G03450, TBLA0H02830, TBLA0I01370, TBLA0I01800, TBLA0J00340
Longevity regulating pathway - multiple species, and 3,5-cyclic-AMP phosphodiesterase activity: TBLA0A02030, TBLA0A04440, TBLA0A10690, TBLA0B01750, TBLA0C03630, TBLA0C05830, TBLA0C06140, TBLA0D04800, TBLA0E00160, TBLA0E04970, TBLA0G01920, TBLA0G03180, TBLA0G03450, TBLA0H02830, TBLA0J00340
PKA activation, and Longevity regulating pathway - multiple species: TBLA0A02030, TBLA0C05830, TBLA0D04800, TBLA0G01920, TBLA0H02830
cAMP metabolic process, and Response to hexose: TBLA0A04440, TBLA0B01750, TBLA0C03630, TBLA0C06140, TBLA0E00160, TBLA0G03180, TBLA0J00340
Mixed, incl. PI3K Cascade, and Serine/Threonine Kinase AGC, catalytic domain: TBLA0A04720, TBLA0A07460, TBLA0B02310, TBLA0B03970, TBLA0B08250, TBLA0D02730, TBLA0E02790, TBLA0F00240, TBLA0I01370, TBLA0I01800
PDPK1 family, and AKT phosphorylates targets in the nucleus: TBLA0B02310, TBLA0B08250, TBLA0E02790, TBLA0I01370, TBLA0I01800
Mixed, incl. RAC1 GTPase cycle, and Rho (Ras homology) subfamily of Ras-like small GTPases: TBLA0A00610, TBLA0A02560, TBLA0A02690, TBLA0A04470, TBLA0A05440, TBLA0A06440, TBLA0A06500, TBLA0A07960, TBLA0A08600, TBLA0A09150, TBLA0A10560, TBLA0B00300, TBLA0B00370, TBLA0B00790, TBLA0B01410, TBLA0B01800, TBLA0B01880, TBLA0B04270, TBLA0B05530, TBLA0B07670, TBLA0B08520, TBLA0B09980, TBLA0C03640, TBLA0C04100, TBLA0C04530, TBLA0C07050, TBLA0D01280, TBLA0D02910, TBLA0D05140, TBLA0D05710, TBLA0E01560, TBLA0E01810, TBLA0E03870, TBLA0E04070, TBLA0F02070, TBLA0F02960, TBLA0F03330, TBLA0F03420, TBLA0G00120, TBLA0G01410, TBLA0H00690, TBLA0H03330, TBLA0H03590, TBLA0I00280, TBLA0I00910, TBLA0J00210, TBLA0J00560, TBLA0J00570
Mixed, incl. Small GTPase mediated signal transduction, and Rho GTPase activation protein: TBLA0A00610, TBLA0A02690, TBLA0A04470, TBLA0A05440, TBLA0A06440, TBLA0A06500, TBLA0A08600, TBLA0A09150, TBLA0A10560, TBLA0B00300, TBLA0B00370, TBLA0B00790, TBLA0B01410, TBLA0B01800, TBLA0B01880, TBLA0B04270, TBLA0B05530, TBLA0B08520, TBLA0B09980, TBLA0C03640, TBLA0C04100, TBLA0C04530, TBLA0C07050, TBLA0D01280, TBLA0D02910, TBLA0D05710, TBLA0E01560, TBLA0E01810, TBLA0E03870, TBLA0E04070, TBLA0F02070, TBLA0F02960, TBLA0F03330, TBLA0G00120, TBLA0G01410, TBLA0H00690, TBLA0H03330, TBLA0H03590, TBLA0I00280, TBLA0I00910, TBLA0J00210, TBLA0J00560, TBLA0J00570
RHOD GTPase cycle, and Incipient cellular bud site: TBLA0A00610, TBLA0A02690, TBLA0A04470, TBLA0A05440, TBLA0A06440, TBLA0A06500, TBLA0A08600, TBLA0A09150, TBLA0B00370, TBLA0B00790, TBLA0B01410, TBLA0B01800, TBLA0B01880, TBLA0B04270, TBLA0B05530, TBLA0B08520, TBLA0C03640, TBLA0C04100, TBLA0D01280, TBLA0D05710, TBLA0E01810, TBLA0E03870, TBLA0E04070, TBLA0F02070, TBLA0F02960, TBLA0F03330, TBLA0G00120, TBLA0G01410, TBLA0H00690, TBLA0H03330, TBLA0H03590, TBLA0I00280, TBLA0I00910, TBLA0J00210, TBLA0J00560, TBLA0J00570
Mixed, incl. RHOD GTPase cycle, and CD28 dependent Vav1 pathway: TBLA0A00610, TBLA0A02690, TBLA0A04470, TBLA0A06440, TBLA0A09150, TBLA0B00370, TBLA0B00790, TBLA0B01410, TBLA0B01800, TBLA0B01880, TBLA0B04270, TBLA0B05530, TBLA0B08520, TBLA0C03640, TBLA0D01280, TBLA0D05710, TBLA0E03870, TBLA0E04070, TBLA0F02070, TBLA0F02960, TBLA0F03330, TBLA0G00120, TBLA0H00690, TBLA0H03330, TBLA0H03590, TBLA0I00280, TBLA0I00910, TBLA0J00210, TBLA0J00570
RHOD GTPase cycle, and PB1 domain: TBLA0A00610, TBLA0A02690, TBLA0A04470, TBLA0A06440, TBLA0B01410, TBLA0B01800, TBLA0B04270, TBLA0B08520, TBLA0D05710, TBLA0E03870, TBLA0E04070, TBLA0F02070, TBLA0F02960, TBLA0G00120, TBLA0H00690, TBLA0H03330, TBLA0H03590, TBLA0I00280, TBLA0I00910, TBLA0J00210
RHOV GTPase cycle, and PB1 domain: TBLA0A00610, TBLA0A02690, TBLA0A04470, TBLA0A06440, TBLA0B04270, TBLA0B08520, TBLA0E04070, TBLA0H00690, TBLA0H03330, TBLA0H03590, TBLA0I00280
Cdc42, and LIM domain: TBLA0A02690, TBLA0A06440, TBLA0H00690, TBLA0H03330, TBLA0I00280
Rho (Ras homology) subfamily of Ras-like small GTPases, and C1-like domain superfamily: TBLA0D05710, TBLA0E03870, TBLA0G00120, TBLA0I00910, TBLA0J00210
Mixed, incl. Cell motility, and LIM domain: TBLA0A09150, TBLA0B00790, TBLA0C03640, TBLA0D01280, TBLA0F03330
Regulation of actin cytoskeleton reorganization, and Formin, FH2 domain: TBLA0A05440, TBLA0A06500, TBLA0A08600, TBLA0E01810, TBLA0G01410
Negative regulation of Arp2/3 complex-mediated actin nucleation, and Glycosyl hydrolases family 17: TBLA0B00300, TBLA0B09980, TBLA0C04530, TBLA0C07050, TBLA0D02910
Mixed, incl. Calcium ion transmembrane transporter activity, and Calcium-mediated signaling: TBLA0A01790, TBLA0A02270, TBLA0A10370, TBLA0A10470, TBLA0B01170, TBLA0B02400, TBLA0B04980, TBLA0B05200, TBLA0B06050, TBLA0B08460, TBLA0C00190, TBLA0C01320, TBLA0C04010, TBLA0D05010, TBLA0E02620, TBLA0E03640, TBLA0E04600, TBLA0F02010, TBLA0G02130, TBLA0G02200, TBLA0H01560, TBLA0H02290, TBLA0H02460, TBLA0H03700, TBLA0I03160, TBLA0J00660
